Response to iron deficiency

Organism: Triticum turgidum
Source: Plant Reactome R-TTU-9025714

Inferred computationally, by protein orthology, from the curated rice pathway; names of forms and residue numbers follow that pathway's proteins.

Parent pathway: Inorganic nutrients metabolism
Sub-pathways:
- Mugineic acid biosynthesis (followed by: Iron uptake and transport in root vascular system)
- Iron uptake and transport in root vascular system

Genes (sub-pathways included) (38): TRITD0Uv1G118690, TRITD2Av1G010910, TRITD2Av1G024300, TRITD2Av1G077070, TRITD2Av1G230510, TRITD2Bv1G014030, TRITD2Bv1G031580, TRITD2Bv1G085560, TRITD2Bv1G192790, TRITD3Bv1G018790, TRITD3Bv1G109120, TRITD4Av1G062150, TRITD4Av1G146860, TRITD4Av1G201030, TRITD4Av1G201040, TRITD4Av1G230890, TRITD4Bv1G057560, TRITD4Bv1G115850, TRITD4Bv1G140090, TRITD4Bv1G186380, TRITD5Av1G106600, TRITD5Av1G240360, TRITD5Av1G256430, TRITD5Av1G256480, TRITD5Bv1G086820, TRITD6Av1G025140, TRITD6Av1G065360, TRITD6Av1G065420, TRITD6Av1G071460, TRITD6Av1G154580, TRITD6Av1G218680, TRITD6Bv1G070030, TRITD6Bv1G070630, TRITD6Bv1G076100, TRITD6Bv1G140520, TRITD6Bv1G217480, TRITD7Av1G173770, TRITD7Bv1G130650